Nucleotide metabolism > purines > catabolism > NSH1-NSH2 nucleoside hydrolase heterodimer > component NSH1
Petunia axillaris, MapMan bin assignment (PLAZA 5.0)

Identifier: 6.1.5.3.1
Parent bin: Nucleotide metabolism > purines > catabolism > NSH1-NSH2 nucleoside hydrolase heterodimer

Genes assigned to this bin (1):
- Peaxi162Scf01015g00114
